Organism: Phaseolus vulgaris
Source: CommonbeanCyc enzyme list, placed on PMN pathways by enzyme name (computationally predicted pathway/genome database)

Reaction steps:
1. NADH + H2O => (R)-NADHX (spontaneous)
2. (R)-NADHX => (S)-NADHX (EC 5.1.99.6)
   enzyme: NADHX epimerase, encoded by Phvul.009G037700
3. NADH + H2O => (S)-NADHX (spontaneous)
4. ATP + (S)-NADHX => H+ + phosphate + NADH + ADP (EC 4.2.1.93)
   enzyme: ATP-dependent NADH-hydrate dehydratase, encoded by Phvul.003G091700
   follows step 2

Genes (2): Phvul.009G037700, Phvul.003G091700

Pathway name: NADH repair

Identifier: PWY-6938
Pathway class: Generation of Precursor Metabolites and Energy
Evidence in the reference record: computational

Summary (from the reference record of this pathway):
Studies in the 1950's have shown that glyceraldehyde 3-phosphate dehydrogenase slowly catalyzes the formation of a hydrated form of NADH, called NADHX, from NADH [PMID 13174589]. The equilibrium of this hydration reaction is in favor (100/1) of the hydrated form [PMID 3061454], making the reaction virtually irreversible. In addition, NADHX can be formed spontaneously from NADH under slightly acidic conditions.

NADHX and NADPHX are inhibitors of several dehydrogenases [PMID 9851831] and it is thus important to eliminate them. This is achieved by the enzyme ATP-dependent NAD(P)H-hydrate dehydratase which has been originally described from yeast [Meinhart56]. Upon identification of the yeast enzyme it was found that homologs are found in the overwhelming majority of eukaryotes and prokaryotes. The human and yeast enzymes also accept (S)-NADPHX, with higher maximal activity [PMID 21994945].

Since both (R)-NADHX and (S)-NADHX are formed, but ATP-dependent NAD(P)H-hydrate dehydratase can only accept the S-form, the R form needs to be epimerized to the S-form before it can converted back to NADH. This is achieved by the enzyme NADHX epimerase [PMID 21994945].

While the two enzymes are encoded by two different genes in yeast and humans, in Escherichia coli a single bifunctional protein (encoded by the YjeF gene) is responsible for catalyzing both reactions. However, that protein differs from the eukaryotic proteins by using ADP rather than ATP to drive the dehydration reaction [PMID 21994945].
